EMBL GEMs Colwellia chukchiensis CGMCC1 9127: Glycerophospholipid metabolism (part 2 of 2)
Organism: Colwellia chukchiensis CGMCC1 9127
176 reactions and 19 genes.
The model file names no subsystems; reactions are grouped by the subsystem or pathway that their identifiers have in BiGG, VMH, KEGG or MetaCyc, so a group may be only a fragment of its pathway.

- 2-Acyl-sn-glycero-3-phosphoethanolamine (n-C14:0) + H2O → Sn-Glycero-3-phosphoethanolamine + H+ + Tetradecanoate (n-C14:0) in the cytosol. Lysophospholipase L2 (2-acylglycerophosphoethanolamine, n-C14:0), encoded by WP_085283945.1.
- 2-Acyl-sn-glycero-3-phosphoethanolamine (n-C14:1) + H2O → Sn-Glycero-3-phosphoethanolamine + H+ + Tetradecenoate (n-C14:1) in the cytosol. Lysophospholipase L2 (2-acylglycerophosphoethanolamine, n-C14:1), encoded by WP_085283945.1.
- 2-Acyl-sn-glycero-3-phosphoethanolamine (n-C16:0) + H2O → Sn-Glycero-3-phosphoethanolamine + H+ + Hexadecanoate (n-C16:0) in the cytosol. Lysophospholipase L2 (2-acylglycerophosphoethanolamine, n-C16:0) (EC 3.1.1.5), encoded by WP_085283945.1.
- 2-Acyl-sn-glycero-3-phosphoethanolamine (n-C16:1) + H2O → Sn-Glycero-3-phosphoethanolamine + H+ + Hexadecenoate (n-C16:1) in the cytosol. Lysophospholipase L2 (2-acylglycerophosphoethanolamine, n-C16:1), encoded by WP_085283945.1.
- 2-Acyl-sn-glycero-3-phosphoethanolamine (n-C18:0) + H2O → Sn-Glycero-3-phosphoethanolamine + H+ + Octadecanoate (n-C18:0) in the cytosol. Lysophospholipase L2 (2-acylglycerophosphoethanolamine, n-C18:0) (EC 3.1.1.5), encoded by WP_085283945.1.
- 2-Acyl-sn-glycero-3-phosphoethanolamine (n-C18:1) + H2O → Sn-Glycero-3-phosphoethanolamine + H+ + Octadecenoate (n-C18:1) in the cytosol. Lysophospholipase L2 (2-acylglycerophosphoethanolamine, n-C18:1), encoded by WP_085283945.1.
- 2-Acyl-sn-glycero-3-phosphoglycerol (n-C12:0) + H2O → Dodecanoate (n-C12:0) + Glycerophosphoglycerol + H+ in the cytosol. Lysophospholipase L2 (2-acylglycerophosphoglycerol, n-C12:0), encoded by WP_085283945.1.
- Glycerophosphoglycerol + H2O → Glycerol + Glycerol 3-phosphate + H+ in the cytosol. Glycerophosphodiester phosphodiesterase (Glycerophosphoglycerol) (EC 3.1.4.46), encoded by WP_085283939.1.
- 2-Acyl-sn-glycero-3-phosphoglycerol (n-C14:0) + H2O → Glycerophosphoglycerol + H+ + Tetradecanoate (n-C14:0) in the cytosol. Lysophospholipase L2 (2-acylglycerophosphoglycerol, n-C14:0), encoded by WP_085283945.1.
- 2-Acyl-sn-glycero-3-phosphoglycerol (n-C14:1) + H2O → Glycerophosphoglycerol + H+ + Tetradecenoate (n-C14:1) in the cytosol. Lysophospholipase L2 (2-acylglycerophosphoglycerol, n-C14:1), encoded by WP_085283945.1.
- 2-Acyl-sn-glycero-3-phosphoglycerol (n-C16:0) + H2O → Glycerophosphoglycerol + H+ + Hexadecanoate (n-C16:0) in the cytosol. Lysophospholipase L2 (2-acylglycerophosphoglycerol, n-C16:0), encoded by WP_085283945.1.
- 2-Acyl-sn-glycero-3-phosphoglycerol (n-C16:1) + H2O → Glycerophosphoglycerol + H+ + Hexadecenoate (n-C16:1) in the cytosol. Lysophospholipase L2 (2-acylglycerophosphoglycerol, n-C16:1), encoded by WP_085283945.1.
- 2-Acyl-sn-glycero-3-phosphoglycerol (n-C18:0) + H2O → Glycerophosphoglycerol + H+ + Octadecanoate (n-C18:0) in the cytosol. Lysophospholipase L2 (2-acylglycerophosphoglycerol, n-C18:0), encoded by WP_085283945.1.
- 2-Acyl-sn-glycero-3-phosphoglycerol (n-C18:1) + H2O → Glycerophosphoglycerol + H+ + Octadecenoate (n-C18:1) in the cytosol. Lysophospholipase L2 (2-acylglycerophosphoglycerol, n-C18:1), encoded by WP_085283945.1.
- H2O + Phosphatidylglycerophosphate (didodecanoyl, n-C12:0) → Phosphatidylglycerol (didodecanoyl, n-C12:0) + Phosphate in the periplasm. Phosphatidylglycerol phosphate phosphatase (periplasm, n-C14:0) (EC 3.1.3.27), encoded by WP_085282452.1.
- H2O + Phosphatidylglycerol (didodecanoyl, n-C12:0) → 2-Acyl-sn-glycero-3-phosphoglycerol (n-C12:0) + Dodecanoate (n-C12:0) + H+ in the periplasm. Phospholipase A1 (phosphatidylglycerol, n-C12:0) (periplasm), encoded by WP_085285158.1.
- H2O + Phosphatidylglycerol (didodecanoyl, n-C12:0) → 1-Acyl-sn-glycero-3-phosphoglycerol (n-C12:0) + Dodecanoate (n-C12:0) + H+ in the periplasm. Phospholipase A2 (phosphatidylglycerol, n-C12:0) (periplasm), encoded by WP_085285158.1.
- 1-Acyl-sn-glycero-3-phosphoglycerol (n-C12:0) + H2O → Dodecanoate (n-C12:0) + Glycerophosphoglycerol + H+ in the periplasm. Lysophospholipase L1 (2-acylglycerophosphoglycerol, n-C12:0) (periplasm), encoded by WP_085285335.1.
- H2O + Phosphatidylglycerophosphate (ditetradecanoyl, n-C14:0) → Phosphatidylglycerol (ditetradecanoyl, n-C14:0) + Phosphate in the periplasm. Phosphatidylglycerol phosphate phosphatase (periplasm, n-C14:0), encoded by WP_085282452.1.
- H2O + Phosphatidylglycerol (ditetradecanoyl, n-C14:0) → 2-Acyl-sn-glycero-3-phosphoglycerol (n-C14:0) + H+ + Tetradecanoate (n-C14:0) in the periplasm. Phospholipase A1 (phosphatidylglycerol, n-C14:0) (periplasm), encoded by WP_085285158.1.
- H2O + Phosphatidylglycerol (ditetradecanoyl, n-C14:0) → 1-Acyl-sn-glycero-3-phosphoglycerol (n-C14:0) + H+ + Tetradecanoate (n-C14:0) in the periplasm. Phospholipase A2 (phosphatidylglycerol, n-C14:0) (periplasm), encoded by WP_085285158.1.
- 1-Acyl-sn-glycero-3-phosphoglycerol (n-C14:0) + H2O → Glycerophosphoglycerol + H+ + Tetradecanoate (n-C14:0) in the periplasm. Lysophospholipase L1 (2-acylglycerophosphoglycerol, n-C14:0) (periplasm), encoded by WP_085285335.1.
- H2O + Phosphatidylglycerophosphate (ditetradec-7-enoyl, n-C14:1) → Phosphatidylglycerol (ditetradec-7-enoyl, n-C14:1) + Phosphate in the periplasm. Phosphatidylglycerol phosphate phosphatase (periplasm, n-C14:1), encoded by WP_085282452.1.
- H2O + Phosphatidylglycerol (ditetradec-7-enoyl, n-C14:1) → 2-Acyl-sn-glycero-3-phosphoglycerol (n-C14:1) + H+ + Tetradecenoate (n-C14:1) in the periplasm. Phospholipase A1 (phosphatidylglycerol, n-C14:1) (periplasm), encoded by WP_085285158.1.
- H2O + Phosphatidylglycerol (ditetradec-7-enoyl, n-C14:1) → 1-Acyl-sn-glycero-3-phosphoglycerol (n-C14:1) + H+ + Tetradecenoate (n-C14:1) in the periplasm. Phospholipase A2 (phosphatidylglycerol, n-C14:1) (periplasm), encoded by WP_085285158.1.
- 1-Acyl-sn-glycero-3-phosphoglycerol (n-C14:1) + H2O → Glycerophosphoglycerol + H+ + Tetradecenoate (n-C14:1) in the periplasm. Lysophospholipase L1 (2-acylglycerophosphoglycerol, n-C14:1) (periplasm), encoded by WP_085285335.1.
- H2O + Phosphatidylglycerophosphate (dihexadecanoyl, n-C16:0) → Phosphatidylglycerol (dihexadecanoyl, n-C16:0) + Phosphate in the periplasm. Phosphatidylglycerol phosphate phosphatase (periplasm, n-C16:0) (EC 3.1.3.27), encoded by WP_085282452.1.
- H2O + Phosphatidylglycerol (dihexadecanoyl, n-C16:0) → 2-Acyl-sn-glycero-3-phosphoglycerol (n-C16:0) + H+ + Hexadecanoate (n-C16:0) in the periplasm. Phospholipase A1 (phosphatidylglycerol, n-C16:0) (periplasm), encoded by WP_085285158.1.
- H2O + Phosphatidylglycerol (dihexadecanoyl, n-C16:0) → 1-Acyl-sn-glycero-3-phosphoglycerol (n-C16:0) + H+ + Hexadecanoate (n-C16:0) in the periplasm. Phospholipase A2 (phosphatidylglycerol, n-C16:0) (periplasm), encoded by WP_085285158.1.
- 1-Acyl-sn-glycero-3-phosphoglycerol (n-C16:0) + H2O → Glycerophosphoglycerol + H+ + Hexadecanoate (n-C16:0) in the periplasm. Lysophospholipase L1 (2-acylglycerophosphoglycerol, n-C16:0) (periplasm), encoded by WP_085285335.1.
- H2O + Phosphatidylglycerophosphate (dihexadec-9-enoyl, n-C16:1) → Phosphatidylglycerol (dihexadec-9-enoyl, n-C16:1) + Phosphate in the periplasm. Phosphatidylglycerol phosphate phosphatase (periplasm, n-C16:1) (EC 3.1.3.27), encoded by WP_085282452.1.
- H2O + Phosphatidylglycerol (dihexadec-9-enoyl, n-C16:1) → 2-Acyl-sn-glycero-3-phosphoglycerol (n-C16:1) + H+ + Hexadecenoate (n-C16:1) in the periplasm. Phospholipase A1 (phosphatidylglycerol, n-C16:1) (periplasm), encoded by WP_085285158.1.
- H2O + Phosphatidylglycerol (dihexadec-9-enoyl, n-C16:1) → 1-Acyl-sn-glycero-3-phosphoglycerol (n-C16:1) + H+ + Hexadecenoate (n-C16:1) in the periplasm. Phospholipase A2 (phosphatidylglycerol, n-C16:1) (periplasm), encoded by WP_085285158.1.
- 1-Acyl-sn-glycero-3-phosphoglycerol (n-C16:1) + H2O → Glycerophosphoglycerol + H+ + Hexadecenoate (n-C16:1) in the periplasm. Lysophospholipase L1 (2-acylglycerophosphoglycerol, n-C16:1) (periplasm), encoded by WP_085285335.1.
- H2O + Phosphatidylglycerophosphate (dioctadecanoyl, n-C18:0) → Phosphatidylglycerol (dioctadecanoyl, n-C18:0) + Phosphate in the periplasm. Phosphatidylglycerol phosphate phosphatase (periplasm, n-C18:0) (EC 3.1.3.27), encoded by WP_085282452.1.
- H2O + Phosphatidylglycerol (dioctadecanoyl, n-C18:0) → 2-Acyl-sn-glycero-3-phosphoglycerol (n-C18:0) + H+ + Octadecanoate (n-C18:0) in the periplasm. Phospholipase A1 (phosphatidylglycerol, n-C18:0) (periplasm), encoded by WP_085285158.1.
- H2O + Phosphatidylglycerol (dioctadecanoyl, n-C18:0) → 1-Acyl-sn-glycero-3-phosphoglycerol (n-C18:0) + H+ + Octadecanoate (n-C18:0) in the periplasm. Phospholipase A2 (phosphatidylglycerol, n-C18:0) (periplasm), encoded by WP_085285158.1.
- 1-Acyl-sn-glycero-3-phosphoglycerol (n-C18:0) + H2O → Glycerophosphoglycerol + H+ + Octadecanoate (n-C18:0) in the periplasm. Lysophospholipase L1 (2-acylglycerophosphoglycerol, n-C18:0) (periplasm), encoded by WP_085285335.1.
- H2O + Phosphatidylglycerophosphate (dioctadec-11-enoyl, n-C18:1) → Phosphatidylglycerol (dioctadec-11-enoyl, n-C18:1) + Phosphate in the periplasm. Phosphatidylglycerol phosphate phosphatase (periplasm, n-C18:1) (EC 3.1.3.27), encoded by WP_085282452.1.
- H2O + Phosphatidylglycerol (dioctadec-11-enoyl, n-C18:1) → 2-Acyl-sn-glycero-3-phosphoglycerol (n-C18:1) + H+ + Octadecenoate (n-C18:1) in the periplasm. Phospholipase A1 (phosphatidylglycerol, n-C18:1) (periplasm), encoded by WP_085285158.1.
- H2O + Phosphatidylglycerol (dioctadec-11-enoyl, n-C18:1) → 1-Acyl-sn-glycero-3-phosphoglycerol (n-C18:1) + H+ + Octadecenoate (n-C18:1) in the periplasm. Phospholipase A2 (phosphatidylglycerol, n-C18:1) (periplasm), encoded by WP_085285158.1.
- 1-Acyl-sn-glycero-3-phosphoglycerol (n-C18:1) + H2O → Glycerophosphoglycerol + H+ + Octadecenoate (n-C18:1) in the periplasm. Lysophospholipase L1 (2-acylglycerophosphoglycerol, n-C18:1) (periplasm), encoded by WP_085285335.1.
- H2O + 1,2-didodecanoyl-sn-glycerol 3-phosphate → 2-dodecanoyl-sn-glycerol 3-phosphate + Dodecanoate (n-C12:0) in the periplasm. Phospholipase A1 (phosphatidate, n-C12:0) (periplasm) (EC 3.1.1.32), encoded by WP_085285158.1.
- H2O + 1,2-ditetradecanoyl-sn-glycerol 3-phosphate → 2-tetradecanoyl-sn-glycerol 3-phosphate + Tetradecanoate (n-C14:0) in the periplasm. Phospholipase A1 (phosphatidate, n-C14:0) (periplasm) (EC 3.1.1.32), encoded by WP_085285158.1.
- H2O + 1,2-ditetradec-7-enoyl-sn-glycerol 3-phosphate → 2-tetradec-7-enoyl-sn-glycerol 3-phosphate + Tetradecenoate (n-C14:1) in the periplasm. Phospholipase A1 (phosphatidate, n-C14:1) (periplasm) (EC 3.1.1.32), encoded by WP_085285158.1.
- H2O + 1,2-dihexadecanoyl-sn-glycerol 3-phosphate → 2-hexadecanoyl-sn-glycerol 3-phosphate + Hexadecanoate (n-C16:0) in the periplasm. Phospholipase A1 (phosphatidate, n-C16:0) (periplasm) (EC 3.1.1.32), encoded by WP_085285158.1.
- H2O + 1,2-dihexadec-9-enoyl-sn-glycerol 3-phosphate → 2-hexadec-9-enoyl-sn-glycerol 3-phosphate + Hexadecenoate (n-C16:1) in the periplasm. Phospholipase A1 (phosphatidate, n-C16:1) (periplasm), encoded by WP_085285158.1.
- H2O + 1,2-dioctadecanoyl-sn-glycerol 3-phosphate → 2-octadecanoyl-sn-glycerol 3-phosphate + Octadecanoate (n-C18:0) in the periplasm. Phospholipase A1 (phosphatidate, n-C18:0) (periplasm) (EC 3.1.1.32), encoded by WP_085285158.1.
- H2O + 1,2-dioctadec-11-enoyl-sn-glycerol 3-phosphate → 2-octadec-11-enoyl-sn-glycerol 3-phosphate + Octadecenoate (n-C18:1) in the periplasm. Phospholipase A1 (phosphatidate, n-C18:1) (periplasm), encoded by WP_085285158.1.
- H2O + Phosphatidylethanolamine (didodecanoyl, n-C12:0) → 2-Acyl-sn-glycero-3-phosphoethanolamine (n-C12:0) + Dodecanoate (n-C12:0) + H+ in the periplasm. Phospholipase A1 (phosphatidylethanolamine, n-C12:0) (periplasm), encoded by WP_085285158.1.
- H2O + Phosphatidylethanolamine (ditetradecanoyl, n-C14:0) → 2-Acyl-sn-glycero-3-phosphoethanolamine (n-C14:0) + H+ + Tetradecanoate (n-C14:0) in the periplasm. Phospholipase A1 (phosphatidylethanolamine, n-C14:0) (periplasm), encoded by WP_085285158.1.
- H2O + Phosphatidylethanolamine (ditetradec-7-enoyl, n-C14:1) → 2-Acyl-sn-glycero-3-phosphoethanolamine (n-C14:1) + H+ + Tetradecenoate (n-C14:1) in the periplasm. Phospholipase A1 (phosphatidylethanolamine, n-C14:1) (periplasm), encoded by WP_085285158.1.
- H2O + Phosphatidylethanolamine (dihexadecanoyl, n-C16:0) → 2-Acyl-sn-glycero-3-phosphoethanolamine (n-C16:0) + H+ + Hexadecanoate (n-C16:0) in the periplasm. Phospholipase A1 (phosphatidylethanolamine, n-C16:0) (periplasm) (EC 3.1.1.32), encoded by WP_085285158.1.
- H2O + Phosphatidylethanolamine (dihexadec-9enoyl, n-C16:1) → 2-Acyl-sn-glycero-3-phosphoethanolamine (n-C16:1) + H+ + Hexadecenoate (n-C16:1) in the periplasm. Phospholipase A1 (phosphatidylethanolamine, n-C16:1) (periplasm), encoded by WP_085285158.1.
- H2O + Phosphatidylethanolamine (dioctadecanoyl, n-C18:0) → 2-Acyl-sn-glycero-3-phosphoethanolamine (n-C18:0) + H+ + Octadecanoate (n-C18:0) in the periplasm. Phospholipase A1 (phosphatidylethanolamine, n-C18:0) (periplasm) (EC 3.1.1.32), encoded by WP_085285158.1.
- H2O + Phosphatidylethanolamine (dioctadec-11-enoyl, n-C18:1) → 2-Acyl-sn-glycero-3-phosphoethanolamine (n-C18:1) + H+ + Octadecenoate (n-C18:1) in the periplasm. Phospholipase A1 (phosphatidylethanolamine, n-C18:1) (periplasm), encoded by WP_085285158.1.
- H2O + 1,2-didodecanoyl-sn-glycerol 3-phosphate → 1-dodecanoyl-sn-glycerol 3-phosphate + Dodecanoate (n-C12:0) + H+ in the periplasm. Phospholipase A2 (phosphatidate, n-C12:0) (periplasm) (EC 3.1.1.4), encoded by WP_085285158.1.
- 1-dodecanoyl-sn-glycerol 3-phosphate + H2O → Dodecanoate (n-C12:0) + Glycerol 3-phosphate + H+ in the periplasm. Lysophospholipase L1 (2-acylglycerophosphotidate, n-C12:0) (periplasm) (EC 3.1.1.5), encoded by WP_085285335.1.
- H2O + 1,2-ditetradecanoyl-sn-glycerol 3-phosphate → 1-tetradecanoyl-sn-glycerol 3-phosphate + H+ + Tetradecanoate (n-C14:0) in the periplasm. Phospholipase A2 (phosphatidate, n-C14:0) (periplasm) (EC 3.1.1.4), encoded by WP_085285158.1.
- 1-tetradecanoyl-sn-glycerol 3-phosphate + H2O → Glycerol 3-phosphate + H+ + Tetradecanoate (n-C14:0) in the periplasm. Lysophospholipase L1 (2-acylglycerophosphotidate, n-C14:0) (periplasm) (EC 3.1.1.5), encoded by WP_085285335.1.
- H2O + 1,2-ditetradec-7-enoyl-sn-glycerol 3-phosphate → 1-tetradec-7-enoyl-sn-glycerol 3-phosphate + H+ + Tetradecenoate (n-C14:1) in the periplasm. Phospholipase A2 (phosphatidate, n-C14:1) (periplasm) (EC 3.1.1.4), encoded by WP_085285158.1.
- 1-tetradec-7-enoyl-sn-glycerol 3-phosphate + H2O → Glycerol 3-phosphate + H+ + Tetradecenoate (n-C14:1) in the periplasm. Lysophospholipase L1 (2-acylglycerophosphotidate, n-C14:1) (periplasm) (EC 3.1.1.5), encoded by WP_085285335.1.
- H2O + 1,2-dihexadecanoyl-sn-glycerol 3-phosphate → 1-hexadecanoyl-sn-glycerol 3-phosphate + H+ + Hexadecanoate (n-C16:0) in the periplasm. Phospholipase A2 (phosphatidate, n-C16:0) (periplasm) (EC 3.1.1.4), encoded by WP_085285158.1.
- 1-hexadecanoyl-sn-glycerol 3-phosphate + H2O → Glycerol 3-phosphate + H+ + Hexadecanoate (n-C16:0) in the periplasm. Lysophospholipase L1 (2-acylglycerophosphotidate, n-C16:0) (periplasm) (EC 3.1.1.5), encoded by WP_085285335.1.
- H2O + 1,2-dihexadec-9-enoyl-sn-glycerol 3-phosphate → 1-hexadec-9-enoyl-sn-glycerol 3-phosphate + H+ + Hexadecenoate (n-C16:1) in the periplasm. Phospholipase A2 (phosphatidate, n-C16:1) (periplasm), encoded by WP_085285158.1.
- 1-hexadec-9-enoyl-sn-glycerol 3-phosphate + H2O → Glycerol 3-phosphate + H+ + Hexadecenoate (n-C16:1) in the periplasm. Lysophospholipase L1 (2-acylglycerophosphotidate, n-C16:1) (periplasm), encoded by WP_085285335.1.
- H2O + 1,2-dioctadecanoyl-sn-glycerol 3-phosphate → 1-octadecanoyl-sn-glycerol 3-phosphate + H+ + Octadecanoate (n-C18:0) in the periplasm. Phospholipase A2 (phosphatidate, n-C18:0) (periplasm) (EC 3.1.1.4), encoded by WP_085285158.1.
- 1-octadecanoyl-sn-glycerol 3-phosphate + H2O → Glycerol 3-phosphate + H+ + Octadecanoate (n-C18:0) in the periplasm. Lysophospholipase L1 (2-acylglycerophosphotidate, n-C18:0) (periplasm) (EC 3.1.1.5), encoded by WP_085285335.1.
- H2O + 1,2-dioctadec-11-enoyl-sn-glycerol 3-phosphate → 1-octadec-11-enoyl-sn-glycerol 3-phosphate + H+ + Octadecenoate (n-C18:1) in the periplasm. Phospholipase A2 (phosphatidate, n-C18:1) (periplasm), encoded by WP_085285158.1.
- 1-octadec-11-enoyl-sn-glycerol 3-phosphate + H2O → Glycerol 3-phosphate + H+ + Octadecenoate (n-C18:1) in the periplasm. Lysophospholipase L1 (2-acylglycerophosphotidate, n-C18:1) (periplasm), encoded by WP_085285335.1.
- H2O + Phosphatidylethanolamine (didodecanoyl, n-C12:0) → 1-Acyl-sn-glycero-3-phosphoethanolamine (n-C12:0) + Dodecanoate (n-C12:0) + H+ in the periplasm. Phospholipase A2 (phosphatidylethanolamine, n-C12:0) (periplasm), encoded by WP_085285158.1.
- 1-Acyl-sn-glycero-3-phosphoethanolamine (n-C12:0) + H2O → Dodecanoate (n-C12:0) + Sn-Glycero-3-phosphoethanolamine + H+ in the periplasm. Lysophospholipase L1 (2-acylglycerophosphoethanolamine, n-C12:0) (periplasm), encoded by WP_085285335.1.
- H2O + Phosphatidylethanolamine (ditetradecanoyl, n-C14:0) → 1-Acyl-sn-glycero-3-phosphoethanolamine (n-C14:0) + H+ + Tetradecanoate (n-C14:0) in the periplasm. Phospholipase A2 (phosphatidylethanolamine, n-C14:0) (periplasm), encoded by WP_085285158.1.
- 1-Acyl-sn-glycero-3-phosphoethanolamine (n-C14:0) + H2O → Sn-Glycero-3-phosphoethanolamine + H+ + Tetradecanoate (n-C14:0) in the periplasm. Lysophospholipase L1 (2-acylglycerophosphoethanolamine, n-C14:0) (periplasm), encoded by WP_085285335.1.
- H2O + Phosphatidylethanolamine (ditetradec-7-enoyl, n-C14:1) → 1-Acyl-sn-glycero-3-phosphoethanolamine (n-C14:1) + H+ + Tetradecenoate (n-C14:1) in the periplasm. Phospholipase A2 (phosphatidylethanolamine, n-C14:1) (periplasm), encoded by WP_085285158.1.
- 1-Acyl-sn-glycero-3-phosphoethanolamine (n-C14:1) + H2O → Sn-Glycero-3-phosphoethanolamine + H+ + Tetradecenoate (n-C14:1) in the periplasm. Lysophospholipase L1 (2-acylglycerophosphoethanolamine, n-C14:1) (periplasm), encoded by WP_085285335.1.
- H2O + Phosphatidylethanolamine (dihexadecanoyl, n-C16:0) → 1-Acyl-sn-glycero-3-phosphoethanolamine (n-C16:0) + H+ + Hexadecanoate (n-C16:0) in the periplasm. Phospholipase A2 (phosphatidylethanolamine, n-C16:0) (periplasm), encoded by WP_085285158.1.
- 1-Acyl-sn-glycero-3-phosphoethanolamine (n-C16:0) + H2O → Sn-Glycero-3-phosphoethanolamine + H+ + Hexadecanoate (n-C16:0) in the periplasm. Lysophospholipase L1 (2-acylglycerophosphoethanolamine, n-C16:0) (periplasm), encoded by WP_085285335.1.
- H2O + Phosphatidylethanolamine (dihexadec-9enoyl, n-C16:1) → 1-Acyl-sn-glycero-3-phosphoethanolamine (n-C16:1) + H+ + Hexadecenoate (n-C16:1) in the periplasm. Phospholipase A2 (phosphatidylethanolamine, n-C16:1) (periplasm), encoded by WP_085285158.1.
- 1-Acyl-sn-glycero-3-phosphoethanolamine (n-C16:1) + H2O → Sn-Glycero-3-phosphoethanolamine + H+ + Hexadecenoate (n-C16:1) in the periplasm. Lysophospholipase L1 (2-acylglycerophosphoethanolamine, n-C16:1) (periplasm), encoded by WP_085285335.1.
- H2O + Phosphatidylethanolamine (dioctadecanoyl, n-C18:0) → 1-Acyl-sn-glycero-3-phosphoethanolamine (n-C18:0) + H+ + Octadecanoate (n-C18:0) in the periplasm. Phospholipase A2 (phosphatidylethanolamine, n-C18:0) (periplasm), encoded by WP_085285158.1.
- 1-Acyl-sn-glycero-3-phosphoethanolamine (n-C18:0) + H2O → Sn-Glycero-3-phosphoethanolamine + H+ + Octadecanoate (n-C18:0) in the periplasm. Lysophospholipase L1 (2-acylglycerophosphoethanolamine, n-C18:0) (periplasm), encoded by WP_085285335.1.
- H2O + Phosphatidylethanolamine (dioctadec-11-enoyl, n-C18:1) → 1-Acyl-sn-glycero-3-phosphoethanolamine (n-C18:1) + H+ + Octadecenoate (n-C18:1) in the periplasm. Phospholipase A2 (phosphatidylethanolamine, n-C18:1) (periplasm), encoded by WP_085285158.1.
- 1-Acyl-sn-glycero-3-phosphoethanolamine (n-C18:1) + H2O → Sn-Glycero-3-phosphoethanolamine + H+ + Octadecenoate (n-C18:1) in the periplasm. Lysophospholipase L1 (2-acylglycerophosphoethanolamine, n-C18:1) (periplasm), encoded by WP_085285335.1.